Organism: Corynebacterium bovis. Proteins placed by automatic annotation (unreviewed entries).

Other members. Genes: CXF42_03980 (A0A426Q5Q0)

Pathway: glycosylphosphatidylinositol-anchor biosynthesis (glycolipid biosynthesis) in Corynebacterium bovis.
